Pathway: Polyketide sugar unit biosynthesis - Ancylobacter sp. TS-1
KEGG pathway anc00523
Organism: Ancylobacter sp. TS-1 (Prokaryotes > Bacteria > Alphaproteobacteria > Ancylobacter)
Projected from a reference pathway through KEGG orthologs, so not all of it need apply to this organism.
Class: Metabolism > Metabolism of terpenoids and polyketides

dTDP-L-Rha biosynthesis, Glc-1P => dTDP-L-Rha (module M00793, complete in this genome)
Step 1: D-Glucose 1-phosphate => dTDP-glucose. dTTP + D-Glucose 1-phosphate <=> Diphosphate + dTDP-glucose (R02328, EC 2.7.7.24). Catalysed by glucose-1-phosphate thymidylyltransferase: rfbA (GBB76_15370).
Step 2: dTDP-glucose => dTDP-4-oxo-6-deoxy-D-glucose. dTDP-glucose <=> dTDP-4-oxo-6-deoxy-D-glucose + H2O (R06513, EC 4.2.1.46). Catalysed by dTDP-glucose 4,6-dehydratase: rfbB (GBB76_15360).
Step 3: dTDP-4-oxo-6-deoxy-D-glucose <=> dTDP-4-dehydro-beta-L-rhamnose (R06514, EC 5.1.3.13). Catalysed by dTDP-4-dehydrorhamnose 3,5-epimerase: rfbC (GBB76_15355), GBB76_02355.
Step 4: dTDP-4-dehydro-beta-L-rhamnose => dTDP-L-rhamnose. dTDP-L-rhamnose + NADP+ <=> dTDP-4-dehydro-beta-L-rhamnose + NADPH + H+ (R02777, EC 1.1.1.133). Catalysed by dTDP-4-dehydrorhamnose reductase: rfbD (GBB76_15365), GBB76_10285.

Further reactions
* dTDP-6-deoxy-beta-L-talose <=> dTDP-L-rhamnose (R10279, EC 5.1.3.25). Catalysed by dTDP-L-rhamnose 4-epimerase: GBB76_15980.

Modules complete in this genome
* dTDP-L-Rha biosynthesis, Glc-1P => dTDP-L-Rha (M00793)
